# One carbon pool by folate - Neisseria zoodegmatis
KEGG pathway nzo00670
Organism: Neisseria zoodegmatis (Prokaryotes > Bacteria > Betaproteobacteria > Neisseria)
Projected from a reference pathway through KEGG orthologs, so not all of it need apply to this organism.
Class: Metabolism > Metabolism of cofactors and vitamins

C1-unit interconversion, prokaryotes (module M00140, complete in this genome):
Step 1: Tetrahydrofolate <=> 5,10-Methylenetetrahydrofolate. 5,10-Methylenetetrahydrofolate + Glycine + H2O <=> Tetrahydrofolate + L-Serine (R00945, EC 2.1.2.1). Catalysed by glycine hydroxymethyltransferase: glyA (SAMEA4504057_1763).
Step 2: 5,10-Methylenetetrahydrofolate <=> 5,10-Methenyltetrahydrofolate. 5,10-Methylenetetrahydrofolate + NADP+ <=> 5,10-Methenyltetrahydrofolate + NADPH (R01220, EC 1.5.1.5). Catalysed by methylenetetrahydrofolate dehydrogenase (NADP+) / methenyltetrahydrofolate cyclohydrolase: folD (SAMEA4504057_0215).
Step 3: 5,10-Methenyltetrahydrofolate <=> 10-Formyltetrahydrofolate. 5,10-Methenyltetrahydrofolate + H2O <=> 10-Formyltetrahydrofolate + H+ (R01655, EC 3.5.4.9). Catalysed by methylenetetrahydrofolate dehydrogenase (NADP+) / methenyltetrahydrofolate cyclohydrolase: folD.
Step 4: 10-Formyltetrahydrofolate <=> Tetrahydrofolate. Tetrahydrofolate + Formate + ATP <=> ADP + Orthophosphate + 10-Formyltetrahydrofolate (R00943, EC 6.3.4.3). Catalysed by formate--tetrahydrofolate ligase: fhs (SAMEA4504057_2252).

Betaine biosynthesis, choline => betaine (module M00555, complete in this genome):
Step 1: Choline => Betaine aldehyde. Choline + Acceptor <=> Betaine aldehyde + Reduced acceptor (R01025, EC 1.1.99.1). Catalysed by choline dehydrogenase: betA (SAMEA4504057_0509).
Step 2: Betaine aldehyde => Betaine. Betaine aldehyde + NAD+ + H2O <=> Betaine + NADH + 2 H+ (R02565, EC 1.2.1.8). Catalysed by betaine-aldehyde dehydrogenase: betB (SAMEA4504057_0506). Alternatively: Betaine aldehyde + NADP+ + H2O <=> Betaine + NADPH + 2 H+ (R02566, EC 1.2.1.8). Catalysed by betaine-aldehyde dehydrogenase: betB.

Further reactions:
  L-Methionine => S-Adenosyl-L-methionine. Orthophosphate + Diphosphate + S-Adenosyl-L-methionine <=> ATP + L-Methionine + H2O (R00177, EC 2.5.1.6). Catalysed by S-adenosylmethionine synthetase: metK (SAMEA4504057_0697).
  Tetrahydrofolate <=> 5,10-Methylenetetrahydrofolate. [Protein]-S8-aminomethyldihydrolipoyllysine + Tetrahydrofolate <=> Dihydrolipoylprotein + 5,10-Methylenetetrahydrofolate + Ammonia (R04125, EC 2.1.2.10). Catalysed by glycine cleavage system T protein (aminomethyltransferase): gcvT (SAMEA4504057_0861).
  5,10-Methylenetetrahydrofolate <=> Dihydrofolate. dUMP + 5,10-Methylenetetrahydrofolate <=> Dihydrofolate + dTMP (R02101, EC 2.1.1.45). Catalysed by thymidylate synthase: thyA (SAMEA4504057_0613).
  Dihydrofolate <=> Tetrahydrofolate. Tetrahydrofolate + NAD+ <=> Dihydrofolate + NADH + H+ (R00936, EC 1.5.1.3). Catalysed by dihydrofolate reductase: folA (SAMEA4504057_0321).
  Dihydrofolate <=> Tetrahydrofolate. Tetrahydrofolate + NADP+ <=> Dihydrofolate + NADPH + H+ (R00939, EC 1.5.1.3). Catalysed by dihydrofolate reductase: folA.
  5,10-Methylenetetrahydrofolate => 5-Methyltetrahydrofolate. 5-Methyltetrahydrofolate + NAD+ <=> 5,10-Methylenetetrahydrofolate + NADH + H+ (R07168, EC 1.5.1.54). Catalysed by methylenetetrahydrofolate reductase (NADH): metF (SAMEA4504057_1307).
  5,10-Methenyltetrahydrofolate => Folinic acid. Folinic acid <=> 5,10-Methenyltetrahydrofolate + H2O (R02300, EC 2.1.2.10). Catalysed by glycine cleavage system T protein (aminomethyltransferase): gcvT.
  Folinic acid => 5,10-Methenyltetrahydrofolate. ATP + Folinic acid + H+ <=> ADP + Orthophosphate + 5,10-Methenyltetrahydrofolate (R02301, EC 6.3.3.2). Catalysed by 5-formyltetrahydrofolate cyclo-ligase: SAMEA4504057_0266.
  5,10-Methenyltetrahydrofolate => Tetrahydrofolate. 5'-Phosphoribosylglycinamide + 5,10-Methenyltetrahydrofolate + H2O <=> 5'-Phosphoribosyl-N-formylglycinamide + Tetrahydrofolate (R04326, EC 2.1.2.2). Catalysed by phosphoribosylglycinamide formyltransferase 1: purN (SAMEA4504057_0955).
  10-Formyltetrahydrofolate <=> Tetrahydrofolate. 10-Formyltetrahydrofolate + 5'-Phosphoribosylglycinamide <=> Tetrahydrofolate + 5'-Phosphoribosyl-N-formylglycinamide (R04325, EC 2.1.2.2). Catalysed by phosphoribosylglycinamide formyltransferase 1: purN.
  10-Formyltetrahydrofolate <=> Tetrahydrofolate. 10-Formyltetrahydrofolate + 1-(5'-Phosphoribosyl)-5-amino-4-imidazolecarboxamide <=> Tetrahydrofolate + 1-(5'-Phosphoribosyl)-5-formamido-4-imidazolecarboxamide (R04560, EC 2.1.2.3). Catalysed by phosphoribosylaminoimidazolecarboxamide formyltransferase / IMP cyclohydrolase: purH (SAMEA4504057_0705).
  Folate => Tetrahydrofolate. Tetrahydrofolate + 2 NAD+ <=> Folate + 2 NADH + 2 H+ (R00937, EC 1.5.1.3). Catalysed by dihydrofolate reductase: folA.
  Folate => Tetrahydrofolate. Tetrahydrofolate + 2 NADP+ <=> Folate + 2 NADPH + 2 H+ (R00940, EC 1.5.1.3). Catalysed by dihydrofolate reductase: folA.
  Folate <=> Dihydrofolate. Dihydrofolate + NAD+ <=> Folate + NADH + H+ (R02235, EC 1.5.1.3). Catalysed by dihydrofolate reductase: folA.
  Folate <=> Dihydrofolate. Dihydrofolate + NADP+ <=> Folate + NADPH + H+ (R02236, EC 1.5.1.3). Catalysed by dihydrofolate reductase: folA.

Other genes on the map:
  gcvP (SAMEA4504057_1929): glycine dehydrogenase [K00281; EC 1.4.4.2]
  lpdA (SAMEA4504057_0882): dihydrolipoamide dehydrogenase (E3 component of pyruvate and 2-oxoglutarate dehydrogenase complexes) [K00382; EC 1.8.1.4]
  lpd (SAMEA4504057_1173): dihydrolipoamide dehydrogenase [K00382; EC 1.8.1.4]
  pdhD (SAMEA4504057_1371): dihydrolipoamide dehydrogenase [K00382; EC 1.8.1.4]
  gcvH (SAMEA4504057_0866): glycine cleavage system protein H [K02437]

Modules complete in this genome:
  Tetrahydrofolate biosynthesis, GTP => THF (M00126)
  C1-unit interconversion, prokaryotes (M00140)
  Betaine biosynthesis, choline => betaine (M00555)
  Glycine cleavage system (M00621)
